Riboflavin metabolism - Acinetobacter cumulans
KEGG pathway acum00740
Organism: Acinetobacter cumulans (Prokaryotes > Bacteria > other Gammaproteobacteria > Acinetobacter)
Projected from a reference pathway through KEGG orthologs, so not all of it need apply to this organism.
Class: Metabolism > Metabolism of cofactors and vitamins

Riboflavin biosynthesis, plants and bacteria, GTP => riboflavin/FMN/FAD (module M00125, partly present):
(1) GTP => 2,5-Diamino-6-(5-phospho-D-ribosylamino)pyrimidin-4(3H)-one. GTP + 4 H2O <=> Formate + 2,5-Diamino-6-(5-phospho-D-ribosylamino)pyrimidin-4(3H)-one + 2 Orthophosphate (R00425, EC 3.5.4.25). Catalysed by GTP cyclohydrolase II: ribA (C9E88_002145); 3,4-dihydroxy 2-butanone 4-phosphate synthase / GTP cyclohydrolase II: ribB (C9E88_003740).
(2) 2,5-Diamino-6-(5-phospho-D-ribosylamino)pyrimidin-4(3H)-one => 5-Amino-6-(5'-phosphoribosylamino)uracil. 2,5-Diamino-6-(5-phospho-D-ribosylamino)pyrimidin-4(3H)-one + H2O <=> 5-Amino-6-(5'-phosphoribosylamino)uracil + Ammonia (R03459, EC 3.5.4.26). Catalysed by diaminohydroxyphosphoribosylaminopyrimidine deaminase / 5-amino-6-(5-phosphoribosylamino)uracil reductase: ribD (C9E88_003005).
(3) 5-Amino-6-(5'-phosphoribosylamino)uracil => 5-Amino-6-(5'-phospho-D-ribitylamino)uracil. 5-Amino-6-(5'-phospho-D-ribitylamino)uracil + NADP+ <=> 5-Amino-6-(5'-phosphoribosylamino)uracil + NADPH + H+ (R03458, EC 1.1.1.193). Catalysed by diaminohydroxyphosphoribosylaminopyrimidine deaminase / 5-amino-6-(5-phosphoribosylamino)uracil reductase: ribD.
(4) 5-Amino-6-(5'-phospho-D-ribitylamino)uracil => 5-Amino-6-(1-D-ribitylamino)uracil. Reaction R07280. No gene is listed for this step.
(5) New starting compound: D-Ribulose 5-phosphate => L-3,4-Dihydroxybutan-2-one 4-phosphate. D-Ribulose 5-phosphate <=> L-3,4-Dihydroxybutan-2-one 4-phosphate + Formate (R07281, EC 4.1.99.12). Catalysed by 3,4-dihydroxy 2-butanone 4-phosphate synthase: ribB (C9E88_015790), ribB (C9E88_17195); 3,4-dihydroxy 2-butanone 4-phosphate synthase / GTP cyclohydrolase II: ribB.
(6) 5-Amino-6-(1-D-ribitylamino)uracil + L-3,4-Dihydroxybutan-2-one 4-phosphate => 6,7-Dimethyl-8-(D-ribityl)lumazine. 5-Amino-6-(1-D-ribitylamino)uracil + L-3,4-Dihydroxybutan-2-one 4-phosphate <=> 6,7-Dimethyl-8-(D-ribityl)lumazine + 2 H2O + Orthophosphate (R04457, EC 2.5.1.78). Catalysed by 6,7-dimethyl-8-ribityllumazine synthase: ribE (C9E88_003745).
(7) 6,7-Dimethyl-8-(D-ribityl)lumazine => Riboflavin. 2 6,7-Dimethyl-8-(D-ribityl)lumazine <=> Riboflavin + 5-Amino-6-(1-D-ribitylamino)uracil (R00066, EC 2.5.1.9). Catalysed by riboflavin synthase: C9E88_002995, C9E88_005025.
(8) Riboflavin => FMN. ATP + Riboflavin <=> ADP + FMN (R00549, EC 2.7.1.26). Catalysed by riboflavin kinase / FMN adenylyltransferase: ribF (C9E88_004485).
(9) FMN => FAD. ATP + FMN <=> Diphosphate + FAD (R00161, EC 2.7.7.2). Catalysed by riboflavin kinase / FMN adenylyltransferase: ribF.

Further reactions:
* FMN => Reduced FMN. Reduced FMN + NADP+ <=> FMN + NADPH + H+ (R05706, EC 1.5.1.38). Catalysed by FMN reductase: msuE (C9E88_005040).
* Dimethylallyl diphosphate => Dimethylallyl phosphate. Dimethylallyl diphosphate + H2O <=> Dimethylallyl phosphate + Orthophosphate (R12896, EC 3.6.1.-). Catalysed by ADP-ribose diphosphatase: C9E88_002865.
* Prenol => Dimethylallyl phosphate. Prenol + ATP <=> Dimethylallyl phosphate + ADP (R12897, EC 2.7.1.-). Catalysed by hydroxyethylthiazole kinase: thiM (C9E88_013550).
